Organism: Tripterygium wilfordii
Source: MapMan bin assignment (PLAZA 5.0)

Genes assigned to this bin (2):
- TWI38G1086
- TWI38G1244

MapMan bin: Lipid metabolism > lipid degradation > sphingolipid degradation > ceramidase activities > alkaline ceramidase (ACER)
Identifier: 5.7.5.2.2
Parent bin: Lipid metabolism > lipid degradation > sphingolipid degradation > ceramidase activities
